Target: TREX2
Organism: Homo sapiens
Evidence: text mining, prediction, high-throughput screens or automatic expansion of pathway diagrams; not curated as such by hand
Identifier: Q9BQ50
Protein name: Three prime repair exonuclease 2

Text-mined or predicted regulation:
- Transcription factors without a cited paper, each regulates transcription of TREX2: CTCF, STAT1, TP53 [PAZAR, DoRothEA confidence D]